# alpha-Linolenic acid metabolism - Chromohalobacter israelensis
KEGG pathway csa00592
Organism: Chromohalobacter israelensis (Prokaryotes > Bacteria > other Gammaproteobacteria > Chromohalobacter)
Genes are placed on KEGG's reference pathway by orthology. The organism may not use every step.
Class: Metabolism > Lipid metabolism

Reactions
3-Oxo-OPC8-CoA => OPC6-CoA. OPC6-CoA + Acetyl-CoA <=> CoA + 3-Oxo-OPC8-CoA (R07891, EC 2.3.1.16). Catalysed by acetyl-CoA acyltransferase: Csal_2392.
3-Oxo-OPC6-CoA => OPC4-CoA. OPC4-CoA + Acetyl-CoA <=> CoA + 3-Oxo-OPC6-CoA (R07895, EC 2.3.1.16). Catalysed by acetyl-CoA acyltransferase: Csal_2392.
3-Oxo-OPC4-CoA => (+)-7-Isojasmonic acid CoA. (+)-7-Isojasmonic acid CoA + Acetyl-CoA <=> CoA + 3-Oxo-OPC4-CoA (R07899, EC 2.3.1.16). Catalysed by acetyl-CoA acyltransferase: Csal_2392.
Phosphatidylcholine => (9Z,12Z,15Z)-Octadecatrienoic acid. Phosphatidylcholine + H2O <=> 1-Acyl-sn-glycero-3-phosphocholine + (9Z,12Z,15Z)-Octadecatrienoic acid (R07859, EC 3.1.1.4). Catalysed by phospholipase A1/A2: Csal_1446.
Phosphatidylcholine => (9Z,12Z,15Z)-Octadecatrienoic acid. Phosphatidylcholine + H2O <=> 2-Acyl-sn-glycero-3-phosphocholine + (9Z,12Z,15Z)-Octadecatrienoic acid (R07860, EC 3.1.1.32). Catalysed by phospholipase A1/A2: Csal_1446.
